One subsystem of EMBL GEMs Methylomicrobium agile ATCC 35068, a genome-scale metabolic model of Methylomicrobium agile ATCC 35068: 12 reactions and 7 genes.
The model file names no subsystems; reactions are grouped by the subsystem or pathway that their identifiers have in BiGG, VMH, KEGG or MetaCyc, so a group may be only a fragment of its pathway.

- H2O + Two linked disacharide pentapeptide and tripeptide murein units (uncrosslinked, middle of chain) => D-Alanine + Two linked disacharide tetrapeptide and tripeptide murein units (uncrosslinked, middle of chain) in the periplasm. Murein D,D-carboxypeptidase (murein5p3p) (periplasm) (EC 3.4.16.4), encoded by WP_005369778.1.
- H2O + Two linked disacharide tetrapeptide and tripeptide murein units (uncrosslinked, middle of chain) => D-Alanine + Two linked disacharide tripeptide murein units (uncrosslinked, middle of chain) in the periplasm. Murein L,D-carboxypeptidase (murein4p3p) (periplasm) (EC 3.4.17.13), no gene assigned.
- 2 Undecaprenyl-diphospho-N-acetylmuramoyl-(N-acetylglucosamine)-L-ala-D-glu-meso-2,6-diaminopimeloyl-D-ala-D-ala [cytosol] => 2 H+ [cytosol] + 2 Undecaprenyl diphosphate [cytosol] + Two linked disacharide pentapeptide murein units (uncrosslinked, middle of chain) [periplasm]. Murein polymerizing transglycosylase, encoded by WP_005369276.1 or WP_005371659.1 or WP_031431053.1 or (WP_005369276.1 and WP_084675300.1) or (WP_005371659.1 and WP_084675300.1) or (WP_031431053.1 and WP_084675300.1).
- Two linked disacharide pentapeptide murein units (uncrosslinked, middle of chain) => D-Alanine + Two disacharide linked murein units, pentapeptide crosslinked tetrapeptide (A2pm->D-ala) (middle of chain) in the periplasm. Murein crosslinking transpeptidase 1A:(A2pm->D-ala) (periplasm), encoded by WP_005369771.1 or WP_005371659.1 or WP_031429951.1 or WP_031431053.1.
- H2O + Two disacharide linked murein units, pentapeptide crosslinked tetrapeptide (A2pm->D-ala) (middle of chain) => D-Alanine + Two disacharide linked murein units, tetrapeptide corsslinked tetrapeptide (A2pm->D-ala) (middle of chain) in the periplasm. Murein D,D-carboxypeptidase (murein5px4p) (periplasm) (EC 3.4.16.4), encoded by WP_005369778.1.
- Two linked disacharide pentapeptide murein units (uncrosslinked, middle of chain) => D-Alanyl-D-alanine + Two disacharide linked murein units, pentapeptide corsslinked tripeptide (A2pm->A2pm) (middle of chain) in the periplasm. Murein crosslinking transpeptidase 1B:(A2pm->A2pm) (periplasm), encoded by WP_005371659.1 or WP_031431053.1.
- H2O + Two linked disacharide pentapeptide murein units (uncrosslinked, middle of chain) => D-Alanine + Two linked disacharide pentapeptide and tetrapeptide murein units (uncrosslinked, middle of chain) in the periplasm. Murein D,D-carboxypeptidase (murein5p5p) (periplasm) (EC 3.4.16.4), encoded by WP_005369778.1.
- H2O + Two linked disacharide pentapeptide and tetrapeptide murein units (uncrosslinked, middle of chain) => D-Alanine + Two linked disacharide tetrapeptide murein units (uncrosslinked, middle of chain) in the periplasm. Murein D,D-carboxypeptidase (murein5p4p) (periplasm) (EC 3.4.16.4), encoded by WP_005369778.1.
- H2O + Two linked disacharide tetrapeptide murein units (uncrosslinked, middle of chain) => D-Alanine + Two linked disacharide tetrapeptide and tripeptide murein units (uncrosslinked, middle of chain) in the periplasm. Murein L,D-carboxypeptidase (murein4p4p) (periplasm) (EC 3.4.17.13), no gene assigned.
- Undecaprenyl-diphospho-N-acetylmuramoyl-(N-acetylglucosamine)-L-ala-D-glu-meso-2,6-diaminopimeloyl-D-ala-D-ala [cytosol] + Two linked disacharide pentapeptide murein units (uncrosslinked, middle of chain) [periplasm] => H+ [cytosol] + Undecaprenyl diphosphate [cytosol] + Three linked disacharide pentapeptide murein units (uncrosslinked, middle of chain) [periplasm]. Murein polymerizing transglycosylase 2 (three linked units), encoded by WP_005369276.1 or WP_005371659.1 or WP_031431053.1 or (WP_005369276.1 and WP_084675300.1) or (WP_005371659.1 and WP_084675300.1) or (WP_031431053.1 and WP_084675300.1).
- Three linked disacharide pentapeptide murein units (uncrosslinked, middle of chain) => 2 D-Alanine + Three disacharide linked murein units (pentapeptide crosslinked tetrapeptide (A2pm->D-ala) tetrapeptide corsslinked tetrapeptide (A2pm->D-ala)) (middle of chain) in the periplasm. Murein crosslinking transpeptidase 1A:(A2pm->D-ala) (periplasm), encoded by WP_005369771.1 or WP_005371659.1 or WP_031429951.1 or WP_031431053.1.
- H2O + Three disacharide linked murein units (pentapeptide crosslinked tetrapeptide (A2pm->D-ala) tetrapeptide corsslinked tetrapeptide (A2pm->D-ala)) (middle of chain) => D-Alanine + Three disacharide linked murein units (tetrapeptide crosslinked tetrapeptide (A2pm->D-ala) & tetrapeptide corsslinked tetrapeptide (A2pm->D-ala)) (middle of chain) in the periplasm. Murein D,D-carboxypeptidase (murein5px4px4p) (periplasm) (EC 3.4.16.4), encoded by WP_005369778.1.

Genes: WP_005369771.1, WP_005371659.1, WP_031429951.1, WP_031431053.1, WP_005369778.1, WP_005369276.1, WP_084675300.1

Subsystem: Murein Biosynthesis